Organism: Rhodoblastus acidophilus. Proteins placed by automatic annotation (unreviewed entries).

Sub-pathway: (R)-lactate from methylglyoxal
Step 2 of 2: hydroxyacylglutathione hydrolase (EC 3.1.2.6). Genes: gloB (SAMN06265338_12226, A0A212SBA1)
  an S-(2-hydroxyacyl)glutathione + H2O = a 2-hydroxy carboxylate + glutathione + H(+) [RHEA:21864]

Pathway: methylglyoxal degradation (secondary metabolite metabolism) in Rhodoblastus acidophilus.
